# Multi-process regulation > phosphatidylinositol and inositol phosphate system > degradation > phosphatidylinositol phospholipase C (PI-PLC)

Organism: Oryza sativa Kitaake
Source: MapMan bin assignment (PLAZA 5.0)

Genes assigned to this bin (4):
- OsKitaake03g139000
- OsKitaake12g177600
- OsKitaake07g284600
- OsKitaake05g020600

Identifier: 27.5.2.8
Parent bin: Multi-process regulation > phosphatidylinositol and inositol phosphate system > degradation
